Organism: Marchantia polymorpha
Source: MapMan bin assignment (PLAZA 5.0)

NADP-reduction-targeted (2):
Mapoly3477s0001, Mapoly0082s0023

Non-NADP-reduction-targeted (2):
Mapoly0071s0018, Mapoly0177s0016

MapMan bin: Photosynthesis > photophosphorylation > linear electron flow > ferredoxin electron carrier activities
Identifier: 1.1.5.1
Parent bin: Photosynthesis > photophosphorylation > linear electron flow
Child terms with annotated genes: Photosynthesis > photophosphorylation > linear electron flow > ferredoxin electron carrier activities > NADP-reduction-targeted ferredoxin (Fd) (2); Photosynthesis > photophosphorylation > linear electron flow > ferredoxin electron carrier activities > non-NADP-reduction-targeted ferredoxin (FdC) (2)
